Zosma106g00500 targets (part 3 of 3)
Zostera marina, PlantRegMap

Method: promoter scan with the factor's binding motif, no further support

Genes with the motif in their promoter, continued:
Zosma418g00060, Zosma5g01920, Zosma2g00400, Zosma120g00490, Zosma35g00750, Zosma59g00530, Zosma9g00080, Zosma5g01840, Zosma214g00280, Zosma19g00170, Zosma37g00480, Zosma96g00090, Zosma29g00970, Zosma220g00160, Zosma35g00280, Zosma16g00540, Zosma508g00050, Zosma79g00260, Zosma214g00080, Zosma146g00890, Zosma280g00080, Zosma1g03270, Zosma95g00670, Zosma108g00270, Zosma376g00070,
Zosma14g00510, Zosma19g00540, Zosma30g00630, Zosma166g00580, Zosma9g01420, Zosma43g00610, Zosma1g03230, Zosma45g00190, Zosma211g00020, Zosma29g01700, Zosma65g01030, Zosma89g00040, Zosma115g00320, Zosma37g00730, Zosma53g00570, Zosma148g00050, Zosma2g02590, Zosma11g00640, Zosma20g00640, Zosma19g01340, Zosma91g00830, Zosma265g00250, Zosma1g01540, Zosma135g00590, Zosma391g00090,
Zosma89g00630, Zosma425g00220, Zosma239g00130, Zosma33g01020, Zosma24g01330, Zosma418g00030, Zosma30g00080, Zosma55g00530, Zosma59g00220, Zosma252g00050, Zosma76g00720, Zosma128g00230, Zosma64g00590, Zosma106g00120, Zosma177g00330, Zosma146g00280, Zosma317g00030, Zosma68g00870, Zosma37g00310, Zosma89g00120, Zosma40g00680, Zosma463g00060, Zosma288g00370, Zosma123g00200, Zosma81g00620,
Zosma72g00280, Zosma1g02580, Zosma52g01250, Zosma27g01170, Zosma13g00030, Zosma306g00060, Zosma1g02170, Zosma93g00520, Zosma361g00100, Zosma15g00090, Zosma49g00510, Zosma19g00820, Zosma4g01270, Zosma20g01070, Zosma230g00350, Zosma106g00310, Zosma35g00420, Zosma4g01110, Zosma34g00810, Zosma214g00370, Zosma33g00620, Zosma14g01250, Zosma128g00020, Zosma116g00510, Zosma166g00370,
Zosma47g00150, Zosma27g00270, Zosma1g02840, Zosma36g00500, Zosma23g00890, Zosma16g00690, Zosma20g00630, Zosma1846g00010, Zosma10g00670, Zosma10g00860, Zosma70g00690, Zosma222g00190, Zosma24g01040, Zosma241g00280, Zosma214g00090, Zosma120g00190, Zosma13g00900, Zosma144g00310, Zosma120g00050, Zosma186g00130, Zosma162g00620, Zosma17g00260, Zosma189g00260, Zosma142g00170, Zosma156g00290,
Zosma7g01730, Zosma95g00550, Zosma362g00030, Zosma35g00680, Zosma70g00460, Zosma116g00670, Zosma52g00200, Zosma29g01400, Zosma228g00100, Zosma41g01340, Zosma81g00690, Zosma2g02270, Zosma60g00230, Zosma21g00160, Zosma171g00330, Zosma104g00210, Zosma374g00060, Zosma11g00760, Zosma81g00520, Zosma103g00530, Zosma70g00600, Zosma4g00120, Zosma155g00370, Zosma452g00090, Zosma150g00260,
Zosma165g00110, Zosma78g00190, Zosma6g01510, Zosma248g00310, Zosma270g00250, Zosma30g00570, Zosma287g00030, Zosma155g00210, Zosma44g01000, Zosma112g00280, Zosma119g00240, Zosma32g00420, Zosma38g00740, Zosma262g00130, Zosma8g00710, Zosma231g00210, Zosma75g00050, Zosma17g00290, Zosma11g00540, Zosma89g00600, Zosma28g01070, Zosma132g00360, Zosma24g00090, Zosma196g00030, Zosma5g00820,
Zosma107g00060, Zosma176g00390, Zosma110g00030, Zosma189g00390, Zosma72g00200, Zosma56g00500, Zosma36g00540, Zosma221g00260, Zosma53g01080, Zosma20g00250, Zosma25g01460, Zosma43g00020, Zosma350g00040, Zosma643g00040, Zosma26g01420, Zosma19g00780, Zosma13g00640, Zosma21g00230, Zosma28g01080, Zosma89g00720, Zosma99g00480, Zosma56g00980, Zosma230g00330, Zosma1g01710, Zosma93g00730,
Zosma80g00460, Zosma162g00690, Zosma1g01690, Zosma23g01030, Zosma14g00520, Zosma101g00070, Zosma409g00010, Zosma252g00230, Zosma342g00100, Zosma16g00890, Zosma64g00050, Zosma425g00040, Zosma81g00430, Zosma185g00450, Zosma122g00800, Zosma76g00880, Zosma15g00360, Zosma134g00050, Zosma14g00160, Zosma2g00750, Zosma36g00660, Zosma113g00620, Zosma38g00860, Zosma16g01410, Zosma238g00020,
Zosma143g00090, Zosma5g01790, Zosma136g00310, Zosma42g00550, Zosma60g00530, Zosma5g00370, Zosma271g00130, Zosma146g00300, Zosma211g00150, Zosma81g01060, Zosma162g00700, Zosma9380g00010, Zosma36g00630, Zosma110g00360, Zosma57g00360, Zosma40g00640, Zosma14g01820, Zosma21g00100, Zosma42g00650, Zosma226g00060, Zosma37g01430, Zosma507g00020, Zosma330g00150, Zosma76g00570, Zosma105g00720,
Zosma56g00400, Zosma63g00080, Zosma201g00230, Zosma164g00320, Zosma281g00080, Zosma74g01060, Zosma36g00820, Zosma208g00220, Zosma105g00260, Zosma34g01090, Zosma334g00040, Zosma76g00580, Zosma84g00380, Zosma118g00010, Zosma125g00640, Zosma161g00330, Zosma164g00020, Zosma139g00180, Zosma66g00870, Zosma59g00850, Zosma8g00130, Zosma26g01180, Zosma16g00450, Zosma101g00220, Zosma130g00060,
Zosma176g00100, Zosma251g00240, Zosma103g00150, Zosma128g00390, Zosma275g00110, Zosma28g01030, Zosma4g00670, Zosma194g00240, Zosma207g00130, Zosma1g03770, Zosma81g00740, Zosma43g00700, Zosma96g00100, Zosma57g00280, Zosma16g01330, Zosma66g00570, Zosma93g00720, Zosma27g01330, Zosma58g00250, Zosma216g00310, Zosma6g01640, Zosma117g00050, Zosma419g00040, Zosma663g00010, Zosma16g00030,
Zosma2622g00020, Zosma3g00810, Zosma25g01590, Zosma241g00290, Zosma32g00620, Zosma4g01280, Zosma81g00790, Zosma140g00310, Zosma397g00070, Zosma4g02010, Zosma40g00270, Zosma87g00650, Zosma63g00310, Zosma196g00320, Zosma65g00590, Zosma43g00160, Zosma120g00270, Zosma43g00890, Zosma244g00070, Zosma783g00020, Zosma45g00520, Zosma345g00110, Zosma9g00120, Zosma35g00190, Zosma117g00420,
Zosma9g00300, Zosma23g01290, Zosma32g00760, Zosma101g00740, Zosma133g00130, Zosma123g00260, Zosma125g00570, Zosma37g01200, Zosma194g00180, Zosma46g00090, Zosma58g00080, Zosma84g00600, Zosma36g00570, Zosma1g03750, Zosma36g00120, Zosma248g00220, Zosma27g00600, Zosma17g00940, Zosma6g01840, Zosma490g00070, Zosma95g00290, Zosma99g00410, Zosma54g00210, Zosma6g00830, Zosma430g00040,
Zosma10g00250, Zosma374g00180, Zosma16g00660, Zosma27g00970, Zosma122g00880, Zosma344g00010, Zosma983g00010, Zosma6g01110, Zosma355g00050, Zosma650g00010, Zosma5g02240, Zosma5g02850, Zosma91g00740, Zosma16g00330, Zosma3g01000, Zosma56g01560, Zosma99g00080, Zosma289g00400, Zosma182g00100, Zosma3g00260, Zosma180g00180, Zosma136g00320, Zosma44g00240, Zosma548g00050, Zosma39g00260,
Zosma129g00270, Zosma216g00280, Zosma67g00140, Zosma78g00440, Zosma100g00280, Zosma289g00180, Zosma118g00170, Zosma49g00770, Zosma13g00690, Zosma75g00340, Zosma83g00440, Zosma296g00020, Zosma85g00010, Zosma52g00170, Zosma66g00680, Zosma38g00930, Zosma2g03000, Zosma54g00520, Zosma42g00070, Zosma205g00090, Zosma10g00450, Zosma193g00280, Zosma6g00670, Zosma151g00120, Zosma89g01050,
Zosma26g00360, Zosma2g03270, Zosma59g00040, Zosma30g00420, Zosma17g00690, Zosma174g00410, Zosma62g00210, Zosma401g00100, Zosma519g00020, Zosma33g01350, Zosma16g00360, Zosma381g00030, Zosma372g00040, Zosma194g00210, Zosma64g00280, Zosma258g00180, Zosma241g00440, Zosma9g00650, Zosma10g00410, Zosma15g00730, Zosma128g00210, Zosma133g00550, Zosma153g00350, Zosma224g00330, Zosma294g00260,
Zosma52g00350, Zosma56g01050, Zosma46g00450, Zosma1g01180, Zosma153g00300, Zosma29g01580, Zosma84g00300, Zosma185g00320, Zosma393g00100, Zosma4g01430, Zosma288g00030, Zosma78g00640, Zosma58g00710, Zosma5g00850, Zosma77g00880, Zosma7g01610, Zosma74g00270, Zosma112g00530, Zosma28g01060, Zosma74g01240, Zosma146g00320, Zosma116g00120, Zosma259g00250, Zosma170g00410, Zosma77g00400,
Zosma135g00350, Zosma29g01530, Zosma9g00990, Zosma9g00580, Zosma139g00080, Zosma9g00760, Zosma240g00220, Zosma175g00180, Zosma156g00020, Zosma93g00930, Zosma25g00020, Zosma147g00250, Zosma70g00320, Zosma98g00390, Zosma150g00140, Zosma36g00840, Zosma129g00060, Zosma16g00140, Zosma9g00550, Zosma68g00150, Zosma85g00050, Zosma117g00220, Zosma567g00010, Zosma46g00690, Zosma3g01710,
Zosma199g00130, Zosma219g00080, Zosma251g00250, Zosma71g00440, Zosma31g00920, Zosma118g00030, Zosma97g00440, Zosma6g02270, Zosma41g00570, Zosma17g00440, Zosma50g00490, Zosma183g00420, Zosma33g00130, Zosma29g01520, Zosma170g00430, Zosma85g00790, Zosma2g00720, Zosma174g00170, Zosma14g01040, Zosma54g01000, Zosma1g01770, Zosma114g00110, Zosma3g01470, Zosma91g00450, Zosma74g00040,
Zosma107g00230, Zosma37g01220, Zosma33g00340, Zosma48g00590, Zosma93g00170, Zosma35g00430, Zosma19g00630, Zosma283g00170, Zosma146g00350, Zosma93g00080, Zosma22g00100, Zosma83g00370, Zosma156g00480, Zosma5g01960, Zosma52g00400, Zosma4g01030, Zosma8g00430, Zosma106g00290, Zosma287g00090, Zosma138g00210, Zosma5g02680, Zosma114g01100, Zosma169g00010, Zosma3g01250, Zosma117g00440,
Zosma16g00480, Zosma2g00410, Zosma31g00470, Zosma8g00930, Zosma267g00270, Zosma3g00410, Zosma9g01370, Zosma108g00260, Zosma72g00430, Zosma25g01310, Zosma78g00100, Zosma51g00450, Zosma38g00180, Zosma184g00070, Zosma25g00470, Zosma52g00110, Zosma182g00520, Zosma2g02360, Zosma51g00410, Zosma33g00410, Zosma74g00680, Zosma70g00370, Zosma46g00430, Zosma96g00490, Zosma120g00330,
Zosma161g00090, Zosma195g00230, Zosma381g00020, Zosma1g02150, Zosma50g00500, Zosma26g01040, Zosma125g00480, Zosma23g01180, Zosma27g00070, Zosma172g00300, Zosma15g00290, Zosma89g01140, Zosma63g00610, Zosma98g00280, Zosma1g02900, Zosma5g02230, Zosma1g02710, Zosma118g00120, Zosma3g00450, Zosma74g01220, Zosma49g00050, Zosma12g00560, Zosma18g01120, Zosma63g00630, Zosma222g00210,
Zosma15g01680, Zosma70g00060, Zosma9g00110, Zosma86g00070, Zosma97g00470, Zosma23g00500, Zosma2g02180, Zosma383g00080, Zosma2g02510, Zosma221g00160, Zosma100g00290, Zosma125g00500, Zosma88g00150, Zosma2g01970, Zosma41g00140, Zosma89g00790, Zosma164g00200, Zosma265g00210, Zosma159g00200, Zosma64g00040, Zosma306g00010, Zosma202g00380, Zosma125g00730, Zosma78g00310, Zosma69g00180,
Zosma4g01930, Zosma99g00960, Zosma6g00810, Zosma281g00180, Zosma25g00890, Zosma410g00060, Zosma422g00010, Zosma11g00380, Zosma486g00070, Zosma10g00530, Zosma17g01080, Zosma97g00820, Zosma162g00140, Zosma3g01620, Zosma26g00950, Zosma76g00510, Zosma166g00150, Zosma356g00070, Zosma87g00090, Zosma38g00120, Zosma27g00800, Zosma91g00730, Zosma324g00080, Zosma118g00060, Zosma259g00150,
Zosma74g01020, Zosma5g02790, Zosma183g00190, Zosma49g00920, Zosma54g00740, Zosma318g00100, Zosma34g00280, Zosma310g00020, Zosma29g00140, Zosma28g00040, Zosma79g00590, Zosma88g00740, Zosma66g00330, Zosma98g00170, Zosma1g03790, Zosma129g00240, Zosma6g00790, Zosma91g00870, Zosma7g00740, Zosma184g00130, Zosma206g00020, Zosma106g00190, Zosma605g00020, Zosma31g01000, Zosma79g00680,
Zosma159g00170, Zosma10g01360, Zosma38g01025, Zosma2082g00030, Zosma241g00350, Zosma95g00100, Zosma125g00380, Zosma5g02750, Zosma18g01320, Zosma87g00510, Zosma11g00410, Zosma221g00040, Zosma8g01930, Zosma221g00070, Zosma6g01360, Zosma28g01000, Zosma151g00210, Zosma40g00180, Zosma209g00430, Zosma64g00830, Zosma161g00800, Zosma737g00010, Zosma41g01020, Zosma389g00150, Zosma185g00580,
Zosma375g00030, Zosma39g00420, Zosma18g00480, Zosma159g00510, Zosma106g00220, Zosma292g00070, Zosma97g00240, Zosma3g00470, Zosma77g00010, Zosma138g00090, Zosma17g01280, Zosma133g00700, Zosma69g00540, Zosma24g01300, Zosma288g00060, Zosma5g02560, Zosma175g00100, Zosma34g00410, Zosma17g00180, Zosma53g00930, Zosma51g00150, Zosma52g00620, Zosma181g00420, Zosma7g01450, Zosma123g00310,
Zosma68g00820, Zosma106g00450, Zosma38g01370, Zosma152g00070, Zosma17g00780, Zosma224g00310, Zosma214g00130, Zosma104g00340, Zosma107g00740, Zosma123g00540, Zosma238g00070, Zosma289g00040, Zosma6g00850, Zosma446g00120, Zosma12g00540, Zosma8g00420, Zosma500g00020, Zosma95g00600, Zosma438g00050, Zosma241g00200, Zosma128g00240, Zosma270g00180, Zosma132g00470, Zosma85g00780, Zosma121g00740,
Zosma65g00400, Zosma20g00460, Zosma128g00060, Zosma13g01140, Zosma137g00310, Zosma29g01750, Zosma214g00200, Zosma16g00380, Zosma2g01990, Zosma197g00080, Zosma484g00020, Zosma21g00340, Zosma40g00380, Zosma240g00020, Zosma78g00380, Zosma42g00200, Zosma83g00070, Zosma179g00330, Zosma27g01250, Zosma112g00540, Zosma27g01450, Zosma35g00220, Zosma133g00270, Zosma351g00170, Zosma401g00250,
Zosma4g00350, Zosma216g00060, Zosma108g00050, Zosma223g00200, Zosma113g00300, Zosma30g00400, Zosma147g00300, Zosma289g00220, Zosma161g00190, Zosma263g00110, Zosma54g00990, Zosma19g00430, Zosma324g00060, Zosma38g00460, Zosma3g01700, Zosma172g00480, Zosma390g00020, Zosma174g00080, Zosma170g00120, Zosma22g01200, Zosma176g00310, Zosma121g00560, Zosma42g00820, Zosma49g00630, Zosma99g00160,
Zosma34g00650, Zosma174g00030, Zosma8g00570, Zosma204g00140, Zosma111g00410, Zosma5729g00010, Zosma14g00780, Zosma52g00460, Zosma59g00580, Zosma214g00050, Zosma49g01000, Zosma3g01180, Zosma296g00010, Zosma198g00030, Zosma165g00120, Zosma135g00550, Zosma288g00250, Zosma266g00050, Zosma5g01160, Zosma33g00330, Zosma8g01780, Zosma87g00590, Zosma70g00470, Zosma15g01740, Zosma15g01730,
Zosma133g00500, Zosma78g00130, Zosma99g00120, Zosma218g00190, Zosma23g00720, Zosma79g00550, Zosma211g00220, Zosma148g00110, Zosma19g00500, Zosma133g00080, Zosma767g00020, Zosma87g00550, Zosma261g00140, Zosma125g00100, Zosma101g00390, Zosma56g00300, Zosma13g00290, Zosma34g01240, Zosma133g00620, Zosma289g00340, Zosma28g00595, Zosma15g01710, Zosma36g00210, Zosma1g02850, Zosma132g00110,
Zosma181g00340, Zosma59g00010, Zosma390g00050, Zosma4g00020, Zosma55g00360, Zosma88g00140, Zosma226g00210, Zosma103g00510, Zosma64g00260, Zosma27g00060, Zosma324g00050, Zosma133g00560, Zosma66g00430, Zosma259g00110, Zosma259g00100, Zosma23g00010, Zosma218g00130, Zosma178g00370, Zosma8g01440, Zosma325g00040, Zosma104g00040, Zosma15g01160, Zosma107g00670, Zosma26g00880, Zosma350g00010,
Zosma109g00200, Zosma410g00070, Zosma109g00210, Zosma35g00090, Zosma174g00090, Zosma22g00070, Zosma251g00370, Zosma89g00280, Zosma278g00020, Zosma209g00070, Zosma56g00850, Zosma38g01270, Zosma22g00190, Zosma2g03640, Zosma58g00010, Zosma65g00210, Zosma84g00500, Zosma26g00150, Zosma53g00310, Zosma1g01750, Zosma189g00300, Zosma195g00320, Zosma140g00080, Zosma1g01090, Zosma1g03400,
Zosma80g00290, Zosma4g01720, Zosma171g00200, Zosma230g00240, Zosma161g00660, Zosma25g00680, Zosma58g00930, Zosma24g01420, Zosma26g00490, Zosma188g00110, Zosma552g00090, Zosma92g00010, Zosma313g00070, Zosma391g00070, Zosma99g00050, Zosma83g00560, Zosma122g00590, Zosma22g01150, Zosma53g00160, Zosma67g00600, Zosma3g01630, Zosma75g00210, Zosma33g00050, Zosma109g00250, Zosma17g01100,
Zosma214g00150, Zosma192g00610, Zosma93g00220, Zosma22g00320, Zosma2g00490, Zosma58g00540, Zosma79g00030, Zosma37g01180, Zosma29g00600, Zosma195g00160, Zosma38g00230, Zosma98g00190, Zosma2g02680, Zosma1g03730, Zosma236g00180, Zosma19g00760, Zosma5g00520, Zosma272g00040, Zosma56g00100, Zosma393g00030, Zosma59g00870, Zosma21g00560, Zosma2g01830, Zosma178g00120, Zosma215g00250,
Zosma1g01800, Zosma2g02490, Zosma64g00700, Zosma506g00060, Zosma51g00030, Zosma53g00200, Zosma89g00500, Zosma30g00700, Zosma288g00270, Zosma71g00370, Zosma37g00490, Zosma99g01000, Zosma85g01080, Zosma13g00060, Zosma68g00740, Zosma75g00260, Zosma32g00810, Zosma22g00600, Zosma37g00270, Zosma45g00060, Zosma1g00830, Zosma287g00010, Zosma46g00390, Zosma30g00020, Zosma248g00150,
Zosma98g00290, Zosma3g01410, Zosma37g01020, Zosma56g00350, Zosma47g00200, Zosma7g00030, Zosma42g00030, Zosma291g00210, Zosma81g00300, Zosma44g00290, Zosma172g00460, Zosma8g00990, Zosma93g00760, Zosma125g00420, Zosma27g00510, Zosma374g00100, Zosma10g00550, Zosma141g00330, Zosma63g00650, Zosma186g00250, Zosma74g00800, Zosma125g00210, Zosma133g00590, Zosma44g01140, Zosma91g00080,
Zosma81g01010, Zosma317g00150, Zosma31g00100, Zosma161g00690, Zosma72g00600, Zosma350g00070, Zosma2g02340, Zosma330g00110, Zosma624g00010, Zosma265g00110, Zosma43g00820, Zosma393g00070, Zosma33g00170, Zosma28g01100, Zosma5g01240, Zosma89g00850, Zosma37g00180, Zosma139g00260, Zosma140g00040, Zosma76g00710, Zosma36g00250, Zosma109g00230, Zosma99g00230, Zosma24g00450, Zosma206g00210,
Zosma367g00110, Zosma192g00320, Zosma1g02510, Zosma16g00400, Zosma83g00430, Zosma248g00020, Zosma288g00090, Zosma2g01240, Zosma104g00200, Zosma97g00930, Zosma24g01290, Zosma273g00120, Zosma126g00200, Zosma44g00540, Zosma281g00140, Zosma8g00490, Zosma38g00040, Zosma13g01210, Zosma67g00550, Zosma103g00810, Zosma75g00330, Zosma206g00130, Zosma136g00180, Zosma14g00840, Zosma3g00840,
Zosma16g00730, Zosma19g00720, Zosma15g00480, Zosma130g00050, Zosma256g00100, Zosma26g00270, Zosma114g00510, Zosma49g00750, Zosma176g00340, Zosma220g00120, Zosma229g00130, Zosma114g00980, Zosma50g00820, Zosma271g00060, Zosma391g00150, Zosma25g01600, Zosma48g00760, Zosma282g00180, Zosma401g00050, Zosma8g01040, Zosma77g00070, Zosma476g00010, Zosma5g00740, Zosma261g00120, Zosma230g00170,
Zosma107g00520, Zosma55g00330, Zosma30g00620, Zosma8g01720, Zosma54g00450, Zosma230g00010, Zosma152g00130, Zosma44g00320, Zosma259g00080, Zosma166g00120, Zosma7g00410, Zosma202g00030, Zosma553g00010, Zosma19g00510, Zosma214g00190, Zosma177g00350, Zosma1g03550, Zosma182g00120, Zosma151g00180, Zosma33g00140, Zosma7g00240, Zosma107g00050, Zosma17g01150, Zosma99g00500, Zosma62g00340,
Zosma15g00740, Zosma96g00760, Zosma81g00810, Zosma137g00200, Zosma475g00020, Zosma29g01740, Zosma38g00100, Zosma122g00640, Zosma8g01910, Zosma330g00170, Zosma75g00290, Zosma48g00330, Zosma409g00110, Zosma42g01300, Zosma1g03860, Zosma303g00060, Zosma43g00580, Zosma156g00280, Zosma44g00170, Zosma22g01290, Zosma85g00060, Zosma63g00560, Zosma154g00120, Zosma635g00010, Zosma21g00090,
Zosma317g00200, Zosma196g00180, Zosma1g00100, Zosma22g00060, Zosma93g00990, Zosma3g01900, Zosma26g00460, Zosma50g00740, Zosma8g00010, Zosma11g00950, Zosma519g00040, Zosma45g00440, Zosma133g00210, Zosma349g00050, Zosma25g00400, Zosma5g00560, Zosma87g00300, Zosma98g00510, Zosma35g00780, Zosma35g00600, Zosma104g00280, Zosma205g00400, Zosma50g00930, Zosma5g02590, Zosma4g01150,
Zosma37g00840, Zosma28g00430, Zosma153g00090, Zosma8g01620, Zosma249g00140, Zosma305g00040, Zosma155g00190, Zosma47g00170, Zosma230g00020, Zosma116g00620, Zosma51g00100, Zosma262g00100, Zosma36g00510, Zosma193g00330, Zosma182g00310, Zosma2g01470, Zosma74g00790, Zosma181g00460, Zosma44g00110, Zosma64g00370, Zosma56g01210, Zosma5g02330, Zosma39g00050, Zosma240g00260, Zosma64g00090,
Zosma330g00240, Zosma26g00380, Zosma208g00110, Zosma160g00150, Zosma91g00270, Zosma162g00240, Zosma13g01110, Zosma223g00220, Zosma397g00080, Zosma81g00630, Zosma38g00360, Zosma6g00320, Zosma117g00270, Zosma178g00010, Zosma52g01150, Zosma450g00010, Zosma7g01800, Zosma99g00740, Zosma116g00550, Zosma264g00280, Zosma162g00150, Zosma35g00570, Zosma121g00490, Zosma48g00600, Zosma95g00230,
Zosma10g01150, Zosma89g00680, Zosma169g00100, Zosma76g00560, Zosma425g00110, Zosma202g00060, Zosma440g00020, Zosma450g00050, Zosma37g00890, Zosma138g00030, Zosma3g01100, Zosma486g00060, Zosma18g00910, Zosma146g00010, Zosma83g00080, Zosma375g00160, Zosma76g00020, Zosma426g00080, Zosma323g00140, Zosma120g00290, Zosma15g00950, Zosma41g01310, Zosma42g00610, Zosma419g00070, Zosma288g00280,
Zosma63g00010, Zosma142g00030, Zosma102g00290, Zosma226g00340, Zosma27g00500, Zosma100g00200, Zosma142g00120, Zosma24g00160, Zosma133g00300, Zosma19g01330, Zosma150g00020, Zosma154g00460, Zosma55g00270, Zosma216g00220, Zosma114g00790, Zosma30g01330, Zosma84g00020, Zosma34g00570, Zosma120g00530, Zosma57g00380, Zosma6g00460, Zosma85g00620, Zosma7g00490, Zosma132g00290, Zosma37g00350,
Zosma393g00160, Zosma39g00220, Zosma149g00270, Zosma117g00630, Zosma331g00070, Zosma21g00440, Zosma157g00180, Zosma117g00150, Zosma5g01130, Zosma944g00010, Zosma552g00050, Zosma41g00430, Zosma79g00120, Zosma19g00900, Zosma14g01060, Zosma19g00680, Zosma259g00230, Zosma59g00030, Zosma107g00610, Zosma116g00610, Zosma278g00090, Zosma375g00140, Zosma82g00120, Zosma91g00230, Zosma52g00030,
Zosma63g00370, Zosma18g01250, Zosma246g00080, Zosma137g00480, Zosma28g01160, Zosma108g00390, Zosma217g00280, Zosma132g00180, Zosma9g00820, Zosma600g00010, Zosma224g00290, Zosma11g01140, Zosma149g00080, Zosma49g00790, Zosma16g00920, Zosma58g00970, Zosma74g00770, Zosma241g00020, Zosma117g00760, Zosma107g00190, Zosma132g00310, Zosma34g00530, Zosma15g00060, Zosma495g00070, Zosma28g00870,
Zosma562g00030, Zosma261g00020, Zosma298g00030, Zosma292g00250, Zosma34g00210, Zosma345g00020, Zosma74g00810, Zosma4g01740, Zosma28g00880, Zosma55g00590, Zosma9g01470, Zosma209g00390, Zosma111g00370, Zosma2g02260, Zosma200g00280, Zosma103g00240, Zosma98g00490, Zosma455g00020, Zosma4g00880, Zosma81g00680, Zosma26g01450, Zosma545g00030, Zosma35g00610, Zosma113g00090, Zosma24g01320,
Zosma89g00440, Zosma65g00970, Zosma315g00020, Zosma69g00440, Zosma287g00060, Zosma193g00290, Zosma47g00010, Zosma318g00070, Zosma331g00050, Zosma56g00670, Zosma91g00350, Zosma66g00220, Zosma103g00560, Zosma27g01100, Zosma2g02030, Zosma294g00220, Zosma44g01630, Zosma142g00140, Zosma113g00610, Zosma52g01190, Zosma28g01110, Zosma42g00540, Zosma198g00190, Zosma21g01170, Zosma418g00100,
Zosma187g00140, Zosma264g00330, Zosma6g02000, Zosma9g01620, Zosma49g00270, Zosma269g00160, Zosma194g00260, Zosma70g00140, Zosma18g01000, Zosma2g01010, Zosma287g00050, Zosma30g01190, Zosma11g01230, Zosma185g00500, Zosma2g01910, Zosma191g00020, Zosma76g00550, Zosma224g00300, Zosma69g00010, Zosma9g00250, Zosma52g01020, Zosma139g00250, Zosma105g00290, Zosma409g00150, Zosma51g00460,
Zosma56g01020, Zosma101g00370, Zosma202g00020, Zosma120g00350, Zosma137g00350, Zosma127g00090, Zosma5g02350, Zosma47g00430, Zosma99g00800, Zosma194g00270, Zosma88g00070, Zosma162g00710, Zosma85g00040, Zosma87g00230, Zosma104g00110, Zosma10g00290, Zosma81g00800, Zosma538g00030, Zosma29g01150, Zosma199g00040, Zosma223g00040, Zosma120g00610, Zosma226g00110, Zosma278g00070, Zosma145g00300,
Zosma286g00080, Zosma81g00900, Zosma17g00450, Zosma27g00810, Zosma14g01580, Zosma29g00190, Zosma32g01000, Zosma6g02010, Zosma165g00370, Zosma82g00410, Zosma38g00660, Zosma24g01240, Zosma24g01500, Zosma1g00250, Zosma103g00540, Zosma43g00150, Zosma3g01310, Zosma18g00890, Zosma127g00270, Zosma113g00450, Zosma179g00240, Zosma223g00210, Zosma48g00720, Zosma132g00520, Zosma10g01160,
Zosma56g01070, Zosma76g00950, Zosma374g00160, Zosma106g00490, Zosma246g00170, Zosma28g00910, Zosma224g00390, Zosma310g00080, Zosma345g00250, Zosma10g00990, Zosma5g03050, Zosma16g00790, Zosma211g00210, Zosma46g00170, Zosma77g00570, Zosma56g01600, Zosma58g00070, Zosma166g00080, Zosma722g00060, Zosma249g00090, Zosma252g00250, Zosma101g00660, Zosma27g00360, Zosma443g00030, Zosma249g00020,
Zosma5g02780, Zosma117g00480, Zosma287g00130, Zosma28g00200, Zosma182g00040, Zosma418g00140, Zosma79g00690, Zosma179g00050, Zosma31g01330, Zosma94g00580, Zosma69g00690, Zosma107g00400, Zosma176g00130, Zosma85g00650, Zosma148g00200, Zosma43g00080, Zosma191g00060, Zosma169g00300, Zosma293g00060, Zosma83g00420, Zosma38g00880, Zosma70g00550, Zosma44g00730, Zosma8g01710, Zosma2g02220,
Zosma78g00670, Zosma106g00570, Zosma71g00460, Zosma78g00500, Zosma76g00490, Zosma143g00050, Zosma3g01160, Zosma26g00990, Zosma383g00040, Zosma289g00160, Zosma150g00220, Zosma217g00180, Zosma5g02840, Zosma55g00480, Zosma597g00020, Zosma563g00010, Zosma85g00940, Zosma56g00870, Zosma324g00160, Zosma88g00430, Zosma10g00510, Zosma99g00520, Zosma52g01340, Zosma105g00740, Zosma116g00370,
Zosma21g00500, Zosma8g00040, Zosma183g00250, Zosma970g00020, Zosma221g00050, Zosma32g00540, Zosma198g00040, Zosma183g00180, Zosma58g00650, Zosma203g00340, Zosma345g00060, Zosma95g00560, Zosma28g00050, Zosma87g00400, Zosma19g00850, Zosma93g00250, Zosma5g02040, Zosma84g00240, Zosma6g02320, Zosma22g01270, Zosma25g01640, Zosma56g00960, Zosma519g00010, Zosma65g00600, Zosma29g00160,
Zosma279g00070, Zosma141g00260, Zosma265g00160, Zosma121g00010, Zosma176g00140, Zosma138g00200, Zosma10g00420, Zosma132g00650, Zosma12g00470, Zosma69g00390, Zosma103g00220, Zosma91g00070, Zosma172g00040, Zosma77g01000, Zosma13g00160, Zosma64g00500, Zosma162g00130, Zosma8g00830, Zosma101g00350, Zosma144g00070, Zosma28g00590, Zosma25g01340, Zosma303g00110, Zosma51g00500, Zosma78g00280,
Zosma95g00460, Zosma20g00980, Zosma111g00040, Zosma477g00060, Zosma6g02240, Zosma137g00180, Zosma86g00180, Zosma25g01190, Zosma195g00300, Zosma17g00890, Zosma26g01540, Zosma468g00010, Zosma125g00650, Zosma16g01750, Zosma223g00470, Zosma24g00640, Zosma15g01050, Zosma189g00140, Zosma398g00030, Zosma3g00050, Zosma151g00020, Zosma227g00020, Zosma160g00130, Zosma150g00330, Zosma82g00070,
Zosma24g01370, Zosma264g00290, Zosma50g00650, Zosma182g00070, Zosma29g00960, Zosma63g00540, Zosma77g00750, Zosma288g00050, Zosma313g00230, Zosma397g00100, Zosma2534g00010, Zosma5g02220, Zosma103g00520, Zosma342g00090, Zosma98g00310, Zosma25g00640, Zosma77g00100, Zosma86g00360, Zosma30g00460, Zosma202g00470, Zosma117g00320, Zosma388g00020, Zosma18g00300, Zosma15g01030, Zosma102g00240,
Zosma2g01350, Zosma169g00170, Zosma192g00160, Zosma92g00860, Zosma71g00040, Zosma393g00080, Zosma440g00010, Zosma67g00400, Zosma92g00440, Zosma26g01520, Zosma196g00210, Zosma146g00030, Zosma80g00380, Zosma175g00400, Zosma99g00630, Zosma89g00670, Zosma147g00370, Zosma181g00320, Zosma14g01660, Zosma46g00140, Zosma116g00090, Zosma25g01510, Zosma56g00970, Zosma77g00160, Zosma63g00520,
Zosma50g00520, Zosma111g00340, Zosma15g00350, Zosma49g00460, Zosma2g03050, Zosma361g00180, Zosma16g00970, Zosma278g00110, Zosma51g00330, Zosma41g00910, Zosma185g00520, Zosma9g01010, Zosma106g00410, Zosma118g00140, Zosma35g00470, Zosma118g00290, Zosma84g00030, Zosma93g00980, Zosma2g00130, Zosma16g00940, Zosma158g00260, Zosma87g00290, Zosma54g00560, Zosma41g00130, Zosma54g00140,
Zosma104g00330, Zosma17g00660, Zosma36g00620, Zosma174g00140, Zosma264g00040, Zosma220g00230, Zosma83g00490, Zosma75g00320, Zosma53g00750, Zosma53g00120, Zosma6g01340, Zosma186g00060, Zosma425g00130, Zosma123g00670, Zosma15g00810, Zosma188g00250, Zosma82g00060, Zosma248g00250, Zosma114g00600, Zosma289g00230, Zosma81g00330, Zosma44g00750, Zosma44g01080, Zosma193g00190, Zosma37g00500,
Zosma69g00450, Zosma542g00020, Zosma3g02010, Zosma189g00490, Zosma27g00920, Zosma8g00240, Zosma305g00080, Zosma56g01030, Zosma98g00250, Zosma224g00220, Zosma11g00420, Zosma2g02790, Zosma104g00100, Zosma63g00220, Zosma175g00330, Zosma216g00090, Zosma34g00220, Zosma14g01760, Zosma75g00510, Zosma50g00550, Zosma294g00080, Zosma70g00360, Zosma1g02770, Zosma166g00130, Zosma135g00500,
Zosma198g00100, Zosma5g02610, Zosma46g00560, Zosma2g03390, Zosma269g00120, Zosma334g00050, Zosma120g00360, Zosma87g00710, Zosma543g00030, Zosma92g00110, Zosma167g00030, Zosma25g00380, Zosma155g00510, Zosma521g00010, Zosma234g00190, Zosma208g00420, Zosma217g00250, Zosma56g00280, Zosma350g00030, Zosma296g00060, Zosma224g00150, Zosma75g00270, Zosma97g00150, Zosma16g01770, Zosma96g00160,
Zosma21g00330, Zosma26g00420, Zosma43g00110, Zosma82g00020, Zosma5g00420, Zosma193g00180, Zosma390g00040, Zosma96g00250, Zosma7g01110, Zosma179g00210, Zosma53g00380, Zosma86g00150, Zosma104g00090, Zosma127g00290, Zosma47g00390, Zosma388g00120, Zosma18g00970, Zosma249g00050, Zosma169g00430, Zosma33g00480, Zosma30g00640, Zosma355g00070, Zosma7g00040, Zosma486g00150, Zosma19g00670,
Zosma52g00530, Zosma655g00010, Zosma93g00190, Zosma205g00140, Zosma185g00220, Zosma375g00190, Zosma28g00150, Zosma93g00540, Zosma1g00920, Zosma69g01020, Zosma313g00260, Zosma162g00600, Zosma251g00190, Zosma40g00660, Zosma20g00890, Zosma15g01510, Zosma57g00540, Zosma109g00380, Zosma12g00410, Zosma570g00010, Zosma4g01210, Zosma150g00380, Zosma531g00030, Zosma361g00190, Zosma94g00170,
Zosma5g00430, Zosma170g00280, Zosma92g00320, Zosma200g00160, Zosma30g00470, Zosma163g00250, Zosma31g00540, Zosma75g00740, Zosma1g01190, Zosma175g00410, Zosma3g01210, Zosma13g00750, Zosma900g00010, Zosma248g00240, Zosma279g00020, Zosma1g00850, Zosma223g00430, Zosma6g00100, Zosma31g00330, Zosma8g00470, Zosma1g01100, Zosma133g00710, Zosma267g00250, Zosma65g00810, Zosma48g00080,
Zosma222g00010, Zosma2g00990, Zosma35g00850, Zosma340g00180, Zosma26g00870, Zosma20g00780, Zosma186g00290, Zosma2g00610, Zosma7g01350, Zosma6g01470, Zosma166g00750, Zosma133g00360, Zosma106g00150, Zosma138g00150, Zosma101g00200, Zosma25g00140, Zosma348g00050, Zosma305g00090, Zosma234g00210, Zosma128g00200, Zosma181g00090, Zosma94g00490, Zosma211g00180, Zosma97g00620, Zosma38g00990,
Zosma129g00070, Zosma105g00160, Zosma532g00040, Zosma189g00620, Zosma4g01360, Zosma16g00760, Zosma96g00340, Zosma17g00930, Zosma168g00230, Zosma38g00260, Zosma5g02480, Zosma203g00210, Zosma48g00470, Zosma52g01350, Zosma50g00470, Zosma81g00960, Zosma207g00070, Zosma1g03720, Zosma216g00240, Zosma17g00990, Zosma202g00360, Zosma104g00020, Zosma4g00560, Zosma6g00050, Zosma26g00290
